# Phytohormone action > signalling peptides > NCRP (non-cysteine-rich-peptide) category > CLE-TDIF-peptide activity > TDIF-precursor polypeptide

Organism: Utricularia gibba
Source: MapMan bin assignment (PLAZA 5.0)

Genes assigned to this bin (2):
- unitig_578.g16436
- unitig_22.g6324

Identifier: 11.10.1.9.1
Parent bin: Phytohormone action > signalling peptides > NCRP (non-cysteine-rich-peptide) category > CLE-TDIF-peptide activity
